PlantCoreMetabolism v2.0.0 (sshameer/Vallarino_et_al_2021): oxidativeethanoldegradationIII
Organism: Solanum lycopersicum
5 reactions and 14 genes.

1. RXN66-3:NIL (RXN66_3_m), EC 1.2.1.3
   H2O + Acetaldehyde + NAD -> Acetate + 2 H+ + NADH  (mitochondrion)
   Genes: Solyc02g086970_._3 or LOC101257095 or ADH2B7d or ALDH2B7a

2. ACETATE--COA-LIGASE-RXN:acetate--CoA ligase (ACETATE_COA_LIGASE_RXN_p), EC 6.2.1.1
   CO-A + 0.9 ATP + 0.1 aATP + Acetate -> AMP + 0.55 PPi + 0.55 H+ + ACETYL-COA + 0.45 bPPI  (plastid)
   Genes: Solyc02g082910_._3 or LOC101264442 or LOC101256234 or LOC101259973 or LOC101253043 or LOC101258582 or LOC101262391 or LOC101268267 or LOC101265715

3. ACETATE--COA-LIGASE-RXN:acetate--CoA ligase (ACETATE_COA_LIGASE_RXN_x), EC 6.2.1.1
   0.35 aATP + Acetate + 0.65 ATP + CO-A -> ACETYL-COA + 0.35 aPPI + 0.65 PPi + AMP  (peroxisome)
   Genes: Solyc02g082910_._3 or LOC101264442 or LOC101256234 or LOC101259973 or LOC101253043 or LOC101258582 or LOC101262391 or Solyc10g012100_._1 or LOC101268267 or LOC101265715

4. RXN66-1:NIL (RXN66_1_c), EC 1.11.1.6
   HYDROGEN-PEROXIDE + Ethanol -> Acetaldehyde + 2 H2O  (cytoplasm)

5. RXN66-3:NIL (RXN66_3_c), EC 1.2.1.3
   NAD + Acetaldehyde + H2O -> NADH + Acetate + 2 H+  (cytoplasm)
   Genes: Solyc02g086970_._3 or LOC101257095 or ADH2B7d or ALDH2B7a

Genes: Solyc02g086970_._3, LOC101257095, ADH2B7d, ALDH2B7a, Solyc02g082910_._3, LOC101264442, LOC101256234, LOC101259973, LOC101253043, LOC101258582, LOC101262391, LOC101268267, LOC101265715, Solyc10g012100_._1